Organism: Trichinella nativa. Proteins placed by automatic annotation (unreviewed entries).

Other members. Genes: prps2 (T02_8319, A0A0V1L0Y6)

Pathway: 5-phospho-alpha-D-ribose 1-diphosphate biosynthesis (metabolic intermediate biosynthesis) in Trichinella nativa.
